EMBL GEMs Actinoalloteichus hoggarensis DSM 45943: Pentose phosphate pathway
Organism: Actinoalloteichus hoggarensis DSM 45943
10 reactions and 12 genes.
The model file names no subsystems; reactions are grouped by the subsystem or pathway that their identifiers have in BiGG, VMH, KEGG or MetaCyc, so a group may be only a fragment of its pathway.

1. Glucose 6-phosphate dehydrogenase (G6PDH2r), EC 1.1.1.49
   D-Glucose 6-phosphate + NADP+ <-> 6-phospho-D-glucono-1,5-lactone + H+ + NADPH  (cytosol)
   Genes: WP_093941391.1

2. 6-phosphogluconolactonase (PGL), EC 3.1.1.31
   6-phospho-D-glucono-1,5-lactone + H2O -> 6-Phospho-D-gluconate + H+  (cytosol)
   Genes: WP_093941389.1 or WP_093944568.1

3. 6-phosphogluconate dehydratase (EDD), EC 4.2.1.12
   6-Phospho-D-gluconate -> 2-Dehydro-3-deoxy-D-gluconate 6-phosphate + H2O  (cytosol)
   Genes: WP_093940789.1

4. 2-dehydro-3-deoxy-phosphogluconate aldolase (EDA), EC 4.1.2.55
   2-Dehydro-3-deoxy-D-gluconate 6-phosphate -> Glyceraldehyde 3-phosphate + Pyruvate  (cytosol)
   Genes: WP_093940788.1 or WP_093944406.1

5. Transaldolase (TALA), EC 2.2.1.2
   Glyceraldehyde 3-phosphate + Sedoheptulose 7-phosphate <-> D-Erythrose 4-phosphate + D-Fructose 6-phosphate  (cytosol)
   Genes: WP_093941393.1

6. Transketolase (TKT2), EC 2.2.1.1
   D-Erythrose 4-phosphate + D-Xylulose 5-phosphate <-> D-Fructose 6-phosphate + Glyceraldehyde 3-phosphate  (cytosol)
   Genes: WP_093941394.1

7. Transketolase (TKT1), EC 2.2.1.1
   Alpha-D-Ribose 5-phosphate + D-Xylulose 5-phosphate <-> Glyceraldehyde 3-phosphate + Sedoheptulose 7-phosphate  (cytosol)
   Genes: WP_093941394.1

8. Phosphogluconate dehydrogenase (GND), EC 1.1.1.44
   6-Phospho-D-gluconate + NADP+ -> CO2 + NADPH + D-Ribulose 5-phosphate  (cytosol)
   Genes: WP_093939538.1 or WP_093944595.1

9. Ribulose 5-phosphate 3-epimerase (RPE), EC 5.1.3.1
   D-Ribulose 5-phosphate <-> D-Xylulose 5-phosphate  (cytosol)
   Genes: WP_093941375.1

10. Ribose-5-phosphate isomerase (RPI), EC 5.3.1.6
   Alpha-D-Ribose 5-phosphate <-> D-Ribulose 5-phosphate  (cytosol)
   Genes: WP_093944254.1